Organism: Xanthomonas hortorum pv. vitians. Proteins placed by automatic annotation (unreviewed entries).

Sub-pathway: isopentenyl diphosphate from 1-deoxy-D-xylulose 5-phosphate
Step 1 of 6: 1-deoxy-D-xylulose-5-phosphate reductoisomerase (EC 1.1.1.267). Genes: dxr (CFBP498_23610, A0A6V7DHE6)
  2-C-methyl-D-erythritol 4-phosphate + NADP(+) = 1-deoxy-D-xylulose 5-phosphate + NADPH + H(+) [RHEA:13717]
Step 2 of 6: 2-C-methyl-D-erythritol 4-phosphate cytidylyltransferase (EC 2.7.7.60). Genes: ispD (CFBP498_35240, A0A6V7EFP1)
  2-C-methyl-D-erythritol 4-phosphate + CTP + H(+) = 4-CDP-2-C-methyl-D-erythritol + diphosphate [RHEA:13429]
Step 3 of 6: 4-(cytidine 5'-diphospho)-2-C-methyl-D-erythritol kinase (EC 2.7.1.148). Genes: ispE (CFBP498_17470, A0A6V7CX56)
  4-CDP-2-C-methyl-D-erythritol + ATP = 4-CDP-2-C-methyl-D-erythritol 2-phosphate + ADP + H(+) [RHEA:18437]
Step 4 of 6: 2-C-methyl-D-erythritol 2,4-cyclodiphosphate synthase (EC 4.6.1.12). Genes: ispF (CFBP498_35230, A0A6V7EFN1)
  4-CDP-2-C-methyl-D-erythritol 2-phosphate = 2-C-methyl-D-erythritol 2,4-cyclic diphosphate + CMP [RHEA:23864]
Step 6 of 6: 4-hydroxy-3-methylbut-2-enyl diphosphate reductase (EC 1.17.7.4). Genes: ispH (CFBP498_21180, A0A6V7D853)
  dimethylallyl diphosphate + 2 oxidized [2Fe-2S]-[ferredoxin] + H2O = (2E)-4-hydroxy-3-methylbut-2-enyl diphosphate + 2 reduced [2Fe-2S]-[ferredoxin] + 2 H(+) [RHEA:24825]
  isopentenyl diphosphate + 2 oxidized [2Fe-2S]-[ferredoxin] + H2O = (2E)-4-hydroxy-3-methylbut-2-enyl diphosphate + 2 reduced [2Fe-2S]-[ferredoxin] + 2 H(+) [RHEA:24488]

Pathway: isopentenyl diphosphate biosynthesis via DXP pathway (isoprenoid biosynthesis) in Xanthomonas hortorum pv. vitians.
